L-leucine biosynthesis in Natrarchaeobius chitinivorans

Class: Amino-acid biosynthesis. Proteins placed by automatic annotation (unreviewed entries).

Sub-pathway: L-leucine from 3-methyl-2-oxobutanoate
Step 2 of 4: 3-isopropylmalate dehydratase (EC 4.2.1.33). Genes: leuD (EA473_20495, A0A3N6M423), leuC (EA473_20490, A0A3N6P030)
  (2R,3S)-3-isopropylmalate = (2S)-2-isopropylmalate [RHEA:32287]
Step 4 of 4: branched-chain-amino-acid transaminase (EC 2.6.1.42). Genes: ilvE (EA473_17675, A0A3N6ME28)
  L-leucine + 2-oxoglutarate = 4-methyl-2-oxopentanoate + L-glutamate [RHEA:18321]
  L-isoleucine + 2-oxoglutarate = (S)-3-methyl-2-oxopentanoate + L-glutamate [RHEA:24801]
  L-valine + 2-oxoglutarate = 3-methyl-2-oxobutanoate + L-glutamate [RHEA:24813]
